Complex: Predicted complex ARMH4-ELAPOR2-PROM1
Organism: Homo sapiens
Complex Portal accession: CPX-25664

Components:
ELAPOR2 (Endosome/lysosome-associated apoptosis and autophagy regulator family member 2, UniProt A8MWY0)
PROM1 (Prominin-1, UniProt O43490)
ARMH4 (Armadillo-like helical domain-containing protein 4, UniProt Q86TY3)

hu.MAP: huMAP3_11580.1
Evidence: machine learning method evidence used in automatic assertion (ECO:0008004)